Drug metabolism - cytochrome P450 in unclassified Bacteroides (metagenomic species pangenome msp_1284)
Subsystem of Gut microbiome atlas model msp_1284, a genome-scale metabolic model of unclassified Bacteroides (metagenomic species pangenome msp_1284). It holds 3 reactions.
The model file names no subsystems; reactions are grouped by the subsystem or pathway that their identifiers have in BiGG, VMH, KEGG or MetaCyc, so a group may be only a fragment of its pathway.

- NADH + H+ + Aldophosphamide <-> NAD + Alcophosphamide in the cytosol. alcophosphamide:NAD+ oxidoreductase (EC 1.1.1.1), no gene assigned.
- NADH + H+ + 3-Carbamoyl-2-phenylpropionaldehyde -> NAD + 2-Phenyl-1,3-propanediol monocarbamate in the cytosol. 2-phenyl-1,3-propanediol monocarbamate:NAD+ oxidoreductase (EC 1.1.1.1), no gene assigned.
- NADH + H+ + 5-Phenyl-1,3-oxazinane-2,4-dione -> NAD + 4-Hydroxy-5-phenyltetrahydro-1,3-oxazin-2-one in the cytosol. 4-hydroxy-5-phenyltetrahydro-1,3-oxazin-2-one:NAD+ oxidoreductase (EC 1.1.1.1), no gene assigned.